A KEGG organism pathway
Organism: Methylibium sp. Pch-M (Prokaryotes > Bacteria > Betaproteobacteria > Methylibium)
Genes are placed on KEGG's reference pathway by orthology. The organism may not use every step.
Only part of this genome's gene assignments is listed here.

Reactions
* Malonyl-CoA + Acyl-carrier protein => Malonyl-[acyl-carrier protein]. Malonyl-CoA + Acyl-carrier protein <=> CoA + Malonyl-[acyl-carrier protein] (R01626, EC 2.3.1.39). Catalysed by [acyl-carrier-protein] S-malonyltransferase: fabD (C1M51_12320), C1M51_13060.
* Apo-[acyl-carrier protein] => Acyl-carrier protein. CoA + Apo-[acyl-carrier protein] <=> Adenosine 3',5'-bisphosphate + Acyl-carrier protein (R01625, EC 2.7.8.7). Catalysed by holo-[acyl-carrier protein] synthase: C1M51_12400.

The pathway described above: Mycolic acid biosynthesis - Methylibium sp. Pch-M
KEGG pathway metp00074
Class: Metabolism > Lipid metabolism
